# Ether lipid metabolism - Solanum pennellii
KEGG pathway spen00565
Organism: Solanum pennellii (Eukaryotes > Plants > Eudicots > Nightshade family)
Projected from a reference pathway through KEGG orthologs, so not all of it need apply to this organism.
Class: Metabolism > Lipid metabolism

Reactions
* O-1-Alk-1-enyl-2-acyl-sn-glycero-3-phosphoethanolamine => 1-(1-Alkenyl)-sn-glycero-3-phosphoethanolamine. O-1-Alk-1-enyl-2-acyl-sn-glycero-3-phosphoethanolamine + H2O <=> 1-(1-Alkenyl)-sn-glycero-3-phosphoethanolamine + Carboxylate (R07379, EC 3.1.1.4). Catalysed by secretory phospholipase A2: 107026493, 107026494; TAG lipase / steryl ester hydrolase / phospholipase A2 / LPA acyltransferase: 107002460, 107032516.
* O-1-Alk-1-enyl-2-acyl-sn-glycero-3-phosphoethanolamine => 1-Alkenyl-2-acylglycerol. O-1-Alk-1-enyl-2-acyl-sn-glycero-3-phosphoethanolamine + H2O <=> 1-Alkenyl-2-acylglycerol + Ethanolamine phosphate (R07381, EC 3.1.4.3). Catalysed by phospholipase C: 107008090, 107012102, 107029460.
* O-1-Alk-1-enyl-2-acyl-sn-glycero-3-phosphoethanolamine <=> 1-Alkenyl-2-acylglycerol. O-1-Alk-1-enyl-2-acyl-sn-glycero-3-phosphoethanolamine + CMP <=> 1-Alkenyl-2-acylglycerol + CDP-ethanolamine (R07384, EC 2.7.8.1). Catalysed by ethanolaminephosphotransferase: 107019799.
* O-1-Alk-1-enyl-2-acyl-sn-glycero-3-phosphoethanolamine => 2-Acyl-1-(1-alkenyl)-sn-glycero-3-phosphate. O-1-Alk-1-enyl-2-acyl-sn-glycero-3-phosphoethanolamine + H2O <=> 2-Acyl-1-(1-alkenyl)-sn-glycero-3-phosphate + Ethanolamine (R07385, EC 3.1.4.4). Catalysed by phospholipase D1/2: 107001827, 107007662, 107007767, 107007945, 107009422, 107011333, 107012162, 107013926, 107015152, 107017607, 107023178, 107025851, 107027070, 107028403, 107029002, 107032676; phospholipase D3/4: 107026699.
* 1-Organyl-2-lyso-sn-glycero-3-phosphocholine => 2-Acetyl-1-alkyl-sn-glycero-3-phosphocholine. Acetyl-CoA + 1-Organyl-2-lyso-sn-glycero-3-phosphocholine <=> CoA + 2-Acetyl-1-alkyl-sn-glycero-3-phosphocholine (R03437, EC 2.3.1.67). Catalysed by lysophosphatidylcholine acyltransferase / lyso-PAF acetyltransferase: 107007269, 107018261; lysophospholipid acyltransferase: 107007553, 107026684, 107028528.
* 1-Organyl-2-lyso-sn-glycero-3-phosphocholine => 1-Radyl-2-acyl-sn-glycero-3-phosphocholine. Acyl-CoA + 1-Organyl-2-lyso-sn-glycero-3-phosphocholine <=> CoA + 1-Radyl-2-acyl-sn-glycero-3-phosphocholine (R03438, EC 2.3.1.23). Catalysed by lysophosphatidylcholine acyltransferase / lyso-PAF acetyltransferase: 107007269, 107018261.
* 1-Radyl-2-acyl-sn-glycero-3-phosphocholine => 1-Organyl-2-lyso-sn-glycero-3-phosphocholine. 1-Radyl-2-acyl-sn-glycero-3-phosphocholine + H2O <=> 1-Organyl-2-lyso-sn-glycero-3-phosphocholine + Carboxylate (R07387, EC 3.1.1.4). Catalysed by secretory phospholipase A2: 107026493, 107026494; TAG lipase / steryl ester hydrolase / phospholipase A2 / LPA acyltransferase: 107002460, 107032516.
* 1-Alkyl-2-acylglycerol => 1-Alkyl-2-acylglycerophosphoethanolamine. CDP-ethanolamine + 1-Alkyl-2-acylglycerol <=> CMP + 1-Alkyl-2-acylglycerophosphoethanolamine (R06364, EC 2.7.8.1). Catalysed by ethanolaminephosphotransferase: 107019799.

Compounds on the reference map, across all species
sn-Glycero-3-phosphocholine; Plasmenylcholine; sn-Glycero-3-phosphoethanolamine; 2-Acetyl-1-alkyl-sn-glycero-3-phosphate; 1-Alkyl-sn-glycerol; 1-Alkyl-2-acylglycerol; Acylglycerone phosphate; 1-Alkenyl-2-acylglycerol; O-Alkylglycerone phosphate; 1-Alkyl-2-acetyl-sn-glycerol; 1-Alkyl-sn-glycero-3-phosphate; 1-Organyl-2-lyso-sn-glycero-3-phosphocholine; 1-O-Alkyl-2-acetyl-3-acyl-sn-glycerol; 1-Alkyl-2-acylglycerophosphoethanolamine; 1-(1-Alkenyl)-sn-glycero-3-phosphocholine; 2-Acetyl-1-alkyl-sn-glycero-3-phosphocholine; 1-(1-Alkenyl)-sn-glycero-3-phosphoethanolamine; O-1-Alk-1-enyl-2-acyl-sn-glycero-3-phosphoethanolamine; 1-Radyl-2-acyl-sn-glycero-3-phosphocholine; 2-Acyl-1-alkyl-sn-glycero-3-phosphate; 1-(1-Alkenyl)-sn-glycerol; 1-(1-Alkenyl)-sn-glycero-3-phosphate; 2-Acyl-1-(1-alkenyl)-sn-glycero-3-phosphate; Seminolipid; Galactosyl-1-alkyl-2-acylglycerol

Related pathways
* Glycerophospholipid metabolism
